A KEGG organism pathway
Organism: Virgibacillus phasianinus (Prokaryotes > Bacteria > Bacilli > Virgibacillus)
Projected from a reference pathway through KEGG orthologs, so not all of it need apply to this organism.

## Reaction sequence 1
1) Uracil <=> 5,6-Dihydrouracil. 5,6-Dihydrouracil + NAD+ <=> Uracil + NADH + H+ (R00977, EC 1.3.1.1). Catalysed by dihydropyrimidine dehydrogenase (NAD+) subunit PreT: CFK37_09885; dihydropyrimidine dehydrogenase (NAD+) subunit PreA: CFK37_09890.
2) 5,6-Dihydrouracil <=> 3-Ureidopropionate. 5,6-Dihydrouracil + H2O <=> 3-Ureidopropionate (R02269, EC 3.5.2.2). Catalysed by dihydropyrimidinase: hydA (CFK37_09895).
3) 3-Ureidopropionate => beta-Alanine. 3-Ureidopropionate + H2O <=> beta-Alanine + CO2 + Ammonia (R00905, EC 3.5.1.6). Catalysed by beta-ureidopropionase / N-carbamoyl-L-amino-acid hydrolase: CFK37_01505, CFK37_09880.
4) New starting compound: Thymine <=> (R)-5,6-Dihydrothymine. (R)-5,6-Dihydrothymine + NAD+ <=> Thymine + NADH + H+ (R11026, EC 1.3.1.1). Catalysed by dihydropyrimidine dehydrogenase (NAD+) subunit PreT: CFK37_09885; dihydropyrimidine dehydrogenase (NAD+) subunit PreA: CFK37_09890.
5) (R)-5,6-Dihydrothymine <=> (R)-3-Ureidoisobutyrate. (R)-5,6-Dihydrothymine + H2O <=> (R)-3-Ureidoisobutyrate (R03055, EC 3.5.2.2). Catalysed by dihydropyrimidinase: hydA.
6) (R)-3-Ureidoisobutyrate => (R)-3-Amino-2-methylpropanoate. (R)-3-Ureidoisobutyrate + H2O <=> (R)-3-Amino-2-methylpropanoate + CO2 + Ammonia (R04666, EC 3.5.1.6). Catalysed by beta-ureidopropionase / N-carbamoyl-L-amino-acid hydrolase: CFK37_01505, CFK37_09880.

## Reaction sequence 2
1) UMP <=> UDP. ATP + UMP <=> ADP + UDP (R00158, EC 2.7.4.22). Catalysed by uridylate kinase: CFK37_15700.
2) UDP <=> UTP. ATP + UDP <=> ADP + UTP (R00156, EC 2.7.4.6). Catalysed by nucleoside-diphosphate kinase: CFK37_14830.
3) UTP => CTP. ATP + UTP + Ammonia <=> ADP + Orthophosphate + CTP (R00571, EC 6.3.4.2). Catalysed by CTP synthase: CFK37_07745. Alternatively: ATP + UTP + L-Glutamine + H2O <=> ADP + Orthophosphate + CTP + L-Glutamate (R00573, EC 6.3.4.2). Catalysed by CTP synthase: CFK37_07745.
4) CTP <=> CDP. ATP + CDP <=> ADP + CTP (R00570, EC 2.7.4.6). Catalysed by nucleoside-diphosphate kinase: CFK37_14830.

## Reaction sequence 3
1) ADP => dADP. dADP + Thioredoxin disulfide + H2O <=> Thioredoxin + ADP (R02017, EC 1.17.4.1). Catalysed by ribonucleoside-diphosphate reductase alpha chain: CFK37_03425, CFK37_14195; ribonucleoside-diphosphate reductase beta chain: CFK37_03420.
2) dADP => dATP. ATP + dADP <=> ADP + dATP (R01137, EC 2.7.4.6). Catalysed by nucleoside-diphosphate kinase: CFK37_14830.
3) New starting compound: GDP => dGDP. dGDP + Thioredoxin disulfide + H2O <=> GDP + Thioredoxin (R02019, EC 1.17.4.1). Catalysed by ribonucleoside-diphosphate reductase alpha chain: CFK37_03425, CFK37_14195; ribonucleoside-diphosphate reductase beta chain: CFK37_03420.
4) dGDP => dGTP. ATP + dGDP <=> ADP + dGTP (R01857, EC 2.7.4.6). Catalysed by nucleoside-diphosphate kinase: CFK37_14830.
5) New starting compound: CDP => dCDP. dCDP + Thioredoxin disulfide + H2O <=> Thioredoxin + CDP (R02024, EC 1.17.4.1). Catalysed by ribonucleoside-diphosphate reductase alpha chain: CFK37_03425, CFK37_14195; ribonucleoside-diphosphate reductase beta chain: CFK37_03420.
6) dCDP <=> dCTP. ATP + dCDP <=> ADP + dCTP (R02326, EC 2.7.4.6). Catalysed by nucleoside-diphosphate kinase: CFK37_14830.
7) New starting compound: UDP => dUDP. dUDP + Thioredoxin disulfide + H2O <=> Thioredoxin + UDP (R02018, EC 1.17.4.1). Catalysed by ribonucleoside-diphosphate reductase alpha chain: CFK37_03425, CFK37_14195; ribonucleoside-diphosphate reductase beta chain: CFK37_03420.
8) dUDP <=> dUTP. ATP + dUDP <=> ADP + dUTP (R02331, EC 2.7.4.6). Catalysed by nucleoside-diphosphate kinase: CFK37_14830.

## Reaction sequence 4
1) L-Glutamine => Carbamoyl phosphate. 2 ATP + L-Glutamine + HCO3- + H2O <=> 2 ADP + Orthophosphate + L-Glutamate + Carbamoyl phosphate (R00575, EC 6.3.5.5). Catalysed by carbamoyl-phosphate synthase large subunit: CFK37_04870, CFK37_16055; carbamoyl-phosphate synthase small subunit: CFK37_04875, CFK37_16060.
2) Carbamoyl phosphate => N-Carbamoyl-L-aspartate. Carbamoyl phosphate + L-Aspartate <=> Orthophosphate + N-Carbamoyl-L-aspartate (R01397, EC 2.1.3.2). Catalysed by aspartate carbamoyltransferase catalytic subunit: CFK37_16070.
3) N-Carbamoyl-L-aspartate <=> (S)-Dihydroorotate. (S)-Dihydroorotate + H2O <=> N-Carbamoyl-L-aspartate (R01993, EC 3.5.2.3). Catalysed by dihydroorotase: CFK37_16065.
4) (S)-Dihydroorotate <=> Orotate. (S)-Dihydroorotate + NAD+ <=> Orotate + H+ + NADH (R01869, EC 1.3.1.14). Catalysed by dihydroorotate dehydrogenase electron transfer subunit: CFK37_16050; dihydroorotate dehydrogenase (NAD+) catalytic subunit: CFK37_16045.
5) Orotate + 5-Phospho-alpha-D-ribose 1-diphosphate <=> Orotidine 5'-phosphate. Orotidine 5'-phosphate + Diphosphate <=> Orotate + 5-Phospho-alpha-D-ribose 1-diphosphate (R01870, EC 2.4.2.10). Catalysed by orotate phosphoribosyltransferase: CFK37_16035.
6) Orotidine 5'-phosphate => UMP. Orotidine 5'-phosphate <=> UMP + CO2 (R00965, EC 4.1.1.23). Catalysed by orotidine-5'-phosphate decarboxylase: pyrF (CFK37_16040).

## Reaction sequence 5 (genes listed for only part of it)
1) UDP => dUDP. Reaction R02018 (CFK37_03425, CFK37_14195, CFK37_03420), as in step 7 of reaction sequence 3.
2) dUDP <=> dUTP. Reaction R02331 (CFK37_14830), as in step 8 of reaction sequence 3.
3) dUTP => dUMP. Reaction R02100. No gene is listed for this step.
4) dUMP => dTMP. dUMP + 5,10-Methylenetetrahydrofolate <=> Dihydrofolate + dTMP (R02101, EC 2.1.1.45). Catalysed by thymidylate synthase: CFK37_15080.
5) dTMP => dTDP. ATP + dTMP <=> ADP + dTDP (R02094, EC 2.7.4.9). Catalysed by dTMP kinase: CFK37_05960.
6) dTDP <=> dTTP. ATP + dTDP <=> ADP + dTTP (R02093, EC 2.7.4.6). Catalysed by nucleoside-diphosphate kinase: CFK37_14830.

## Further reactions
* Uracil => UMP. UMP + Diphosphate <=> Uracil + 5-Phospho-alpha-D-ribose 1-diphosphate (R00966, EC 2.4.2.9). Catalysed by uracil phosphoribosyltransferase: CFK37_07840; pyrimidine operon attenuation protein / uracil phosphoribosyltransferase: CFK37_16075.
* Uridine => UMP. ATP + Uridine <=> ADP + UMP (R00964, EC 2.7.1.48). Catalysed by uridine kinase: CFK37_13625, CFK37_17065.
* Uridine => UMP. UTP + Uridine <=> UDP + UMP (R00967). Catalysed by uridine kinase: CFK37_13625, CFK37_17065.
* Uridine => UMP. GTP + Uridine <=> GDP + UMP (R00968, EC 2.7.1.48). Catalysed by uridine kinase: CFK37_13625, CFK37_17065.
* Uridine => UMP. ITP + Uridine <=> IDP + UMP (R00970). Catalysed by uridine kinase: CFK37_13625, CFK37_17065.
* Uridine <=> Uracil. Uridine + Orthophosphate <=> Uracil + alpha-D-Ribose 1-phosphate (R01876, EC 2.4.2.2). Catalysed by pyrimidine-nucleoside phosphorylase: deoA (CFK37_14555).
* Uridine => UMP. dGTP + Uridine <=> dGDP + UMP (R01880). Catalysed by uridine kinase: CFK37_13625, CFK37_17065.
* Uridine => UMP. dTTP + Uridine <=> dTDP + UMP (R02097). Catalysed by uridine kinase: CFK37_13625, CFK37_17065.
* Uridine => UMP. dCTP + Uridine <=> dCDP + UMP (R02327). Catalysed by uridine kinase: CFK37_13625, CFK37_17065.
* Uridine => UMP. dUTP + Uridine <=> dUDP + UMP (R02332). Catalysed by uridine kinase: CFK37_13625, CFK37_17065.
* dUMP => dUDP. ATP + dUMP <=> ADP + dUDP (R02098, EC 2.7.4.9). Catalysed by dTMP kinase: CFK37_05960.
* Deoxyuridine => dUMP. ATP + Deoxyuridine <=> ADP + dUMP (R02099, EC 2.7.1.21). Catalysed by thymidine kinase: CFK37_07780.
* Deoxyuridine <=> Uracil. Deoxyuridine + Orthophosphate <=> Uracil + 2-Deoxy-D-ribose 1-phosphate (R02484, EC 2.4.2.2). Catalysed by pyrimidine-nucleoside phosphorylase: deoA.
* Thymidine => dTMP. ATP + Thymidine <=> ADP + dTMP (R01567, EC 2.7.1.21). Catalysed by thymidine kinase: CFK37_07780.
* Thymidine <=> Thymine + 2-Deoxy-D-ribose 1-phosphate. Thymidine + Orthophosphate <=> Thymine + 2-Deoxy-D-ribose 1-phosphate (R01570, EC 2.4.2.2). Catalysed by pyrimidine-nucleoside phosphorylase: deoA.
* Cytosine <=> Cytidine. Cytidine + Orthophosphate <=> Cytosine + alpha-D-Ribose 1-phosphate (R02296, EC 2.4.2.2). Catalysed by pyrimidine-nucleoside phosphorylase: deoA.
* Cytidine => CMP. ATP + Cytidine <=> ADP + CMP (R00513, EC 2.7.1.48). Catalysed by uridine kinase: CFK37_13625, CFK37_17065.
* Cytidine => CMP. UTP + Cytidine <=> UDP + CMP (R00516). Catalysed by uridine kinase: CFK37_13625, CFK37_17065.
* CMP <=> CDP. ATP + CMP <=> ADP + CDP (R00512, EC 2.7.4.25). Catalysed by CMP/dCMP kinase: CFK37_14760.
* dCMP => dUMP. dCMP + H2O <=> dUMP + Ammonia (R01663, EC 3.5.4.12). Catalysed by dCMP deaminase: CFK37_13730.
* Deoxycytidine => dCMP. ATP + Deoxycytidine <=> ADP + dCMP (R01666, EC 2.7.1.74). Catalysed by deoxyadenosine/deoxycytidine kinase: CFK37_06045.
* dCMP <=> dCDP. ATP + dCMP <=> ADP + dCDP (R01665, EC 2.7.4.25). Catalysed by CMP/dCMP kinase: CFK37_14760.
* 2'-Deoxy-5-hydroxymethylcytidine-5'-diphosphate => 2'-Deoxy-5-hydroxymethylcytidine-5'-triphosphate. 2'-Deoxy-5-hydroxymethylcytidine-5'-diphosphate + ATP <=> 2'-Deoxy-5-hydroxymethylcytidine-5'-triphosphate + ADP (R00139, EC 2.7.4.6). Catalysed by nucleoside-diphosphate kinase: CFK37_14830.
* Deoxycytidine => Deoxyuridine. Deoxycytidine + H2O <=> Deoxyuridine + Ammonia (R02485, EC 3.5.4.5). Catalysed by cytidine deaminase: CFK37_15000, CFK37_17940.
* Cytidine => CMP. GTP + Cytidine <=> GDP + CMP (R00517, EC 2.7.1.48). Catalysed by uridine kinase: CFK37_13625, CFK37_17065.
* Cytidine => CMP. dATP + Cytidine <=> dADP + CMP (R01548). Catalysed by uridine kinase: CFK37_13625, CFK37_17065.
* Cytidine => Uridine. Cytidine + H2O <=> Uridine + Ammonia (R01878, EC 3.5.4.5). Catalysed by cytidine deaminase: CFK37_15000, CFK37_17940.
* Cytidine => CMP. dGTP + Cytidine <=> dGDP + CMP (R02091). Catalysed by uridine kinase: CFK37_13625, CFK37_17065.
* Cytidine => CMP. dCTP + Cytidine <=> dCDP + CMP (R02371). Catalysed by uridine kinase: CFK37_13625, CFK37_17065.
* Cytidine => CMP. dUTP + Cytidine <=> dUDP + CMP (R02372). Catalysed by uridine kinase: CFK37_13625, CFK37_17065.
* 2',3'-Cyclic UMP => 3'-UMP. 2',3'-Cyclic UMP + H2O <=> 3'-UMP (R03538, EC 3.1.4.16). Catalysed by 2',3'-cyclic-nucleotide 2'-phosphodiesterase / 3'-nucleotidase: CFK37_04840; 2',3'-cyclic-nucleotide 2'-phosphodiesterase: CFK37_15490.
* 3'-UMP => Uridine. 3'-UMP + H2O <=> Uridine + Orthophosphate (R01877, EC 3.1.3.6). Catalysed by 2',3'-cyclic-nucleotide 2'-phosphodiesterase / 3'-nucleotidase: CFK37_04840.
* 2',3'-Cyclic CMP => 3'-CMP. 2',3'-Cyclic CMP + H2O <=> 3'-CMP (R03929, EC 3.1.4.16). Catalysed by 2',3'-cyclic-nucleotide 2'-phosphodiesterase / 3'-nucleotidase: CFK37_04840; 2',3'-cyclic-nucleotide 2'-phosphodiesterase: CFK37_15490.
* 3'-CMP => Cytidine. 3'-CMP + H2O <=> Cytidine + Orthophosphate (R02370, EC 3.1.3.6). Catalysed by 2',3'-cyclic-nucleotide 2'-phosphodiesterase / 3'-nucleotidase: CFK37_04840.

## Compounds on the reference map, across all species
UDP; DNA; RNA; CMP; CTP; L-Glutamine; UTP; Urea; beta-Alanine; UMP; Uracil; CDP; 5-Phospho-alpha-D-ribose 1-diphosphate; Carbamoyl phosphate; Thymine; Thymidine; 3-Oxopropanoate; dCMP; Orotate; Uridine; (S)-Dihydroorotate; dTDP; dTMP; dUMP; Cytosine; Malonate; 5,6-Dihydrouracil; N-Carbamoyl-L-aspartate; dCTP; dTTP; dUTP; Cytidine; Deoxyuridine; 2-Deoxy-D-ribose 1-phosphate; dCDP; Barbiturate; Deoxycytidine; 3',5'-Cyclic CMP; 3-Hydroxypropanoate; Orotidine 5'-phosphate; Pseudouridine 5'-phosphate; (R)-3-Amino-2-methylpropanoate; dUDP; 3'-UMP; Carbamate; Pseudouridine; Methylmalonate; 2',3'-Cyclic CMP; 2',3'-Cyclic UMP; 5-Methylcytosine; 3-Ureidopropionate; 5-Hydroxymethyldeoxycytidylate; 5-Methylbarbiturate; 3'-CMP; P1,P4-Bis(5'-uridyl) tetraphosphate; 2'-Deoxy-5-hydroxymethylcytidine-5'-diphosphate; 2'-Deoxy-5-hydroxymethylcytidine-5'-triphosphate; 3-Oxo-3-ureidopropanoate; (Z)-3-Ureidoacrylate peracid; (Z)-3-Peroxyaminoacrylate; Aminoacrylate; Ureidoacrylate; 3-Oxo-3-ureidoisobutyrate; (R)-5,6-Dihydrothymine; (R)-3-Ureidoisobutyrate; 3',5'-Cyclic UMP

This pathway is Pyrimidine metabolism - Virgibacillus phasianinus.
KEGG pathway vil00240
Class: Metabolism > Nucleotide metabolism

## Modules complete in this genome
* Pyrimidine degradation, uracil => beta-alanine, thymine => 3-aminoisobutanoate (M00046)
* Pyrimidine ribonucleotide biosynthesis, UMP => UDP/UTP,CDP/CTP (M00052)
* Deoxyribonucleotide biosynthesis, ADP/GDP/CDP/UDP => dATP/dGTP/dCTP/dUTP (M00053)

## Related pathways
* Pentose phosphate pathway; Arginine biosynthesis; Alanine, aspartate and glutamate metabolism; Valine, leucine and isoleucine degradation; beta-Alanine metabolism
